Pyrimidine metabolism - Borreliella andersonii
KEGG pathway band00240
Organism: Borreliella andersonii (Prokaryotes > Bacteria > Spirochaetota > Borreliella)
The steps and any description are KEGG's general ones. This genome's genes are matched to them by orthology.
Only part of this genome's gene assignments is listed here.
Class: Metabolism > Nucleotide metabolism

Pyrimidine ribonucleotide biosynthesis, UMP => UDP/UTP,CDP/CTP (module M00052, partly present)
Step 1: UMP <=> UDP. ATP + UMP <=> ADP + UDP (R00158, EC 2.7.4.22). Catalysed by uridylate kinase: pyrH (QIA45_02840).
Step 2: UDP <=> UTP. Reaction R00156.
Step 3: UTP => CTP. ATP + UTP + Ammonia <=> ADP + Orthophosphate + CTP (R00571, EC 6.3.4.2). Catalysed by CTP synthase: pyrG (QIA45_02860). Alternatively: ATP + UTP + L-Glutamine + H2O <=> ADP + Orthophosphate + CTP + L-Glutamate (R00573, EC 6.3.4.2). Catalysed by CTP synthase: pyrG.
Step 4: CTP <=> CDP. Reaction R00570.

Further reactions
- dTMP => dTDP. ATP + dTMP <=> ADP + dTDP (R02094, EC 2.7.4.9). Catalysed by dTMP kinase: tmk (QIA45_04000).
- Uridine => UMP. ATP + Uridine <=> ADP + UMP (R00964, EC 2.7.1.48). Catalysed by uridine kinase: udk (QIA45_00075).
- Uridine => UMP. UTP + Uridine <=> UDP + UMP (R00967). Catalysed by uridine kinase: udk.
- Uridine => UMP. GTP + Uridine <=> GDP + UMP (R00968, EC 2.7.1.48). Catalysed by uridine kinase: udk.
- Uridine => UMP. ITP + Uridine <=> IDP + UMP (R00970). Catalysed by uridine kinase: udk.
- Uridine => UMP. dGTP + Uridine <=> dGDP + UMP (R01880). Catalysed by uridine kinase: udk.
- Uridine => UMP. dTTP + Uridine <=> dTDP + UMP (R02097). Catalysed by uridine kinase: udk.
- Uridine => UMP. dCTP + Uridine <=> dCDP + UMP (R02327). Catalysed by uridine kinase: udk.
- Uridine => UMP. dUTP + Uridine <=> dUDP + UMP (R02332). Catalysed by uridine kinase: udk.
- dUMP => dUDP. ATP + dUMP <=> ADP + dUDP (R02098, EC 2.7.4.9). Catalysed by dTMP kinase: tmk.
- Deoxyuridine => dUMP. ATP + Deoxyuridine <=> ADP + dUMP (R02099, EC 2.7.1.21). Catalysed by thymidine kinase: QIA45_03990.
- Thymidine => dTMP. ATP + Thymidine <=> ADP + dTMP (R01567, EC 2.7.1.21). Catalysed by thymidine kinase: QIA45_03990.
- Cytidine => CMP. ATP + Cytidine <=> ADP + CMP (R00513, EC 2.7.1.48). Catalysed by uridine kinase: udk.
- Cytidine => CMP. UTP + Cytidine <=> UDP + CMP (R00516). Catalysed by uridine kinase: udk.
- CMP <=> CDP. ATP + CMP <=> ADP + CDP (R00512, EC 2.7.4.25). Catalysed by CMP/dCMP kinase: cmk (QIA45_00625), cmk (QIA45_04125).
- dCMP <=> dCDP. ATP + dCMP <=> ADP + dCDP (R01665, EC 2.7.4.25). Catalysed by CMP/dCMP kinase: cmk.
- Deoxycytidine => Deoxyuridine. Deoxycytidine + H2O <=> Deoxyuridine + Ammonia (R02485, EC 3.5.4.5). Catalysed by cytidine deaminase: cdd (QIA45_03095).
- Cytidine => CMP. GTP + Cytidine <=> GDP + CMP (R00517, EC 2.7.1.48). Catalysed by uridine kinase: udk.
- Cytidine => CMP. dATP + Cytidine <=> dADP + CMP (R01548). Catalysed by uridine kinase: udk.
- Cytidine => Uridine. Cytidine + H2O <=> Uridine + Ammonia (R01878, EC 3.5.4.5). Catalysed by cytidine deaminase: cdd.
- Cytidine => CMP. dGTP + Cytidine <=> dGDP + CMP (R02091). Catalysed by uridine kinase: udk.
- Cytidine => CMP. dCTP + Cytidine <=> dCDP + CMP (R02371). Catalysed by uridine kinase: udk.
- Cytidine => CMP. dUTP + Cytidine <=> dUDP + CMP (R02372). Catalysed by uridine kinase: udk.
